# Protein export - Alistipes indistinctus
KEGG pathway ait03060
Organism: Alistipes indistinctus (Prokaryotes > Bacteria > Bacteroidota > Alistipes)
Derived from the reference map by orthology, which does not show that the pathway is active here.
Class: Genetic Information Processing > Folding, sorting and degradation

[Genes]
- secY (AI2BBH_06630): protein translocase subunit SecY [K03076]
- AI2BBH_10970: hypothetical protein [K03073]
- secG (AI2BBH_00400): preprotein translocase subunit SecG [K03075]
- AI2BBH_16190: protein translocase subunit SecDF [K12257]
- AI2BBH_20460: preprotein translocase subunit YajC [K03210]
- yidC (AI2BBH_21830): membrane protein insertase YidC [K03217]
- secA (AI2BBH_20000): protein translocase subunit SecA [K03070; EC 7.4.2.8]
- ffh (AI2BBH_14770): signal recognition particle protein [K03106; EC 3.6.5.4]
- ftsY (AI2BBH_02690): signal recognition particle receptor FtsY [K03110]
- AI2BBH_16600: hypothetical protein [K03116]
- tatC (AI2BBH_16610): Sec-independent protein translocase protein TatC [K03118]
- AI2BBH_23900: signal peptidase I [K03100; EC 3.4.21.89]
- lspA (AI2BBH_08620): lipoprotein signal peptidase [K03101; EC 3.4.23.36]
